Starch and sucrose metabolism - Corynebacterium aquilae
KEGG pathway caqu00500
Organism: Corynebacterium aquilae (Prokaryotes > Bacteria > Actinomycetota > Corynebacterium)
Projected from a reference pathway through KEGG orthologs, so not all of it need apply to this organism.
Class: Metabolism > Carbohydrate metabolism

[Glycogen biosynthesis, glucose-1P => glycogen/starch (module M00854, partly present)]
Step 1: D-Glucose 1-phosphate => UDP-glucose. UTP + D-Glucose 1-phosphate <=> Diphosphate + UDP-glucose (R00289, EC 2.7.7.9). Catalysed by UTP--glucose-1-phosphate uridylyltransferase: CAQU_03890.
Step 2: UDP-glucose => Amylose. Reaction R00292. No gene is listed for this step.
Step 3: From the substrate of step 1: D-Glucose 1-phosphate => ADP-glucose. ATP + D-Glucose 1-phosphate <=> Diphosphate + ADP-glucose (R00948, EC 2.7.7.27). Catalysed by glucose-1-phosphate adenylyltransferase: CAQU_04790.
Step 4: ADP-glucose => Amylose. Reaction R02421. No gene is listed for this step.
Step 5: Amylose <=> Starch (R02110, EC 2.4.1.18). Catalysed by 1,4-alpha-glucan branching enzyme: CAQU_05290.

[Glycogen degradation, glycogen => glucose-6P (module M00855, partly present)]
Step 1: Starch => D-Glucose 1-phosphate. Starch + Orthophosphate <=> Amylose + D-Glucose 1-phosphate (R02111, EC 2.4.1.1). Catalysed by glycogen phosphorylase: CAQU_08105; 4-alpha-glucanotransferase: CAQU_09080.
Step 2: D-Glucose 1-phosphate <=> D-Glucose 6-phosphate (R08639, EC 5.4.2.2). Catalysed by phosphoglucomutase: CAQU_10230.

[Further reactions]
D-Glucose => D-Glucose 6-phosphate. ATP + D-Glucose <=> ADP + D-Glucose 6-phosphate (R00299, EC 2.7.1.2). Catalysed by glucokinase: CAQU_07650, CAQU_08575.
D-Glucose 6-phosphate <=> D-Fructose 6-phosphate (R00771, EC 5.3.1.9). Catalysed by glucose-6-phosphate isomerase: CAQU_03770.
UDP-glucose + D-Glucose 6-phosphate => alpha,alpha'-Trehalose 6-phosphate. UDP-glucose + alpha-D-Glucose 6-phosphate <=> UDP + alpha,alpha'-Trehalose 6-phosphate (R02737, EC 2.4.1.15). Catalysed by trehalose 6-phosphate synthase: CAQU_10855.
alpha,alpha'-Trehalose 6-phosphate => D-Glucose + D-Glucose 6-phosphate. H2O + alpha,alpha'-Trehalose 6-phosphate <=> D-Glucose + D-Glucose 6-phosphate (R00837, EC 3.2.1.93). Catalysed by trehalose-6-phosphate hydrolase: CAQU_02650.
alpha,alpha'-Trehalose 6-phosphate => alpha,alpha-Trehalose. alpha,alpha'-Trehalose 6-phosphate + H2O <=> alpha,alpha-Trehalose + Orthophosphate (R02778, EC 3.1.3.12). Catalysed by trehalose 6-phosphate phosphatase: CAQU_10865.
alpha,alpha-Trehalose => alpha,alpha'-Trehalose 6-phosphate. alpha,alpha-Trehalose + Protein N(pi)-phospho-L-histidine <=> alpha,alpha'-Trehalose 6-phosphate + Protein histidine (R02780, EC 2.7.1.201). Catalysed by sugar PTS system EIIA component: CAQU_07330.
D-Glucose 1-phosphate + ADP-glucose => alpha-Maltose 1-phosphate. ADP-glucose + D-Glucose 1-phosphate <=> ADP + alpha-Maltose 1-phosphate (R11530, EC 2.4.1.342). Catalysed by alpha-maltose-1-phosphate synthase: CAQU_04785.
alpha-Maltose 1-phosphate => Amylose. alpha-Maltose 1-phosphate + Amylose(n) <=> Orthophosphate + Amylose(n+2) (R09994, EC 2.4.99.16). Catalysed by starch synthase (maltosyl-transferring): CAQU_05295.
Maltose => Maltose 6'-phosphate. Protein N(pi)-phospho-L-histidine + Maltose <=> Protein histidine + Maltose 6'-phosphate (R04111, EC 2.7.1.208). Catalysed by sugar PTS system EIIA component: CAQU_07330.
Maltose 6'-phosphate => Maltose. Maltose 6'-phosphate + H2O <=> Maltose + Orthophosphate (R10486, EC 3.1.3.90). Catalysed by maltose 6'-phosphate phosphatase: CAQU_09600.
Maltose => D-Glucose + Amylose. Amylose + n D-Glucose <=> n Maltose (R05196, EC 2.4.1.25). Catalysed by 4-alpha-glucanotransferase: CAQU_09080.
Maltose => alpha-Maltose 1-phosphate. ATP + Maltose <=> ADP + alpha-Maltose 1-phosphate (R09945, EC 2.7.1.175). Catalysed by maltokinase: CAQU_09150.
Sucrose => D-Glucose + D-Fructose. Sucrose + H2O <=> D-Fructose + D-Glucose (R00801, EC 3.2.1.26). Catalysed by beta-fructofuranosidase: CAQU_04775.
Sucrose 6-phosphate => D-Fructose + D-Glucose 6-phosphate. Sucrose 6-phosphate + H2O <=> D-Fructose + D-Glucose 6-phosphate (R03921, EC 3.2.1.26). Catalysed by beta-fructofuranosidase: CAQU_04775.
